A KEGG organism pathway
Organism: Chryseobacterium gallinarum (Prokaryotes > Bacteria > Bacteroidota > Chryseobacterium)
The steps and any description are KEGG's general ones. This genome's genes are matched to them by orthology.

Genes:
- OK18_14795: anthranilate synthase [K01657; EC 4.1.3.27]
- OK18_14790: anthranilate synthase subunit II [K01658; EC 4.1.3.27]
- OK18_01320: AMP-dependent synthetase [K01897; EC 6.2.1.3]
- OK18_14175: AMP-dependent synthetase [K01897; EC 6.2.1.3]
- OK18_10755: hypothetical protein [K01497; EC 3.5.4.25]
- OK18_11540: riboflavin biosynthesis protein RibD [K11752; EC 3.5.4.26, 1.1.1.193]
- OK18_03515: RND transporter [K18139]
- OK18_08310: RND transporter [K18139]
- OK18_12250: RND transporter [K18139]
- OK18_13580: RND transporter [K18139]
- OK18_17905: membrane protein [K18139]
- OK18_04540: preprotein translocase subunit YidC [K03217]
- OK18_15575: preprotein translocase subunit SecD [K12257]
- OK18_12475: preprotein translocase subunit SecG [K03075]
- OK18_10175: preprotein translocase subunit SecY [K03076]
- OK18_05365: preprotein translocase subunit YajC [K03210]
- secA (OK18_07145): preprotein translocase subunit SecA [K03070; EC 7.4.2.8]
- OK18_03360: cell division protein FtsY [K03110]
- OK18_18680: signal recognition particle [K03106; EC 3.6.5.4]
- OK18_05955: phospholipase [K01114; EC 3.1.4.3]

Name of this pathway: Quorum sensing - Chryseobacterium gallinarum
KEGG pathway cgn02024
Class: Cellular Processes > Cellular community - prokaryotes

Quorum sensing (QS) is a regulatory system that allows bacteria to share information about cell density and adjust gene expression accordingly. All QS bacteria produce and release chemical signal molecules called autoinducers (AIs) that increase in concentration as a function of cell density. The most commonly studied AIs belong to one of the following three categories: acylated homoserine lactones, also referred to as AI-1, used by Gram-negative bacteria; peptide signals, used by Gram-positive bacteria; and AI-2, used by both Gram-negative and Gram-positive bacteria. QS can be divided into at least 4 steps: production of AIs by the bacterial cell; release of AIs, either actively or passively, into the surrounding environment; recognition of AIs by specific receptors; and leading to changes in gene regulation once they exceed a threshold concentration. The processes controlled by QS include virulence, competence, conjugation, antibiotic production, motility, sporulation, and biofilm formation.
